Pathway: Homologous recombination - Palleronia sp. LCG004
KEGG pathway plcg03440
Organism: Palleronia sp. LCG004 (Prokaryotes > Bacteria > Alphaproteobacteria > Palleronia)
The steps and any description are KEGG's general ones. This genome's genes are matched to them by orthology.
Class: Genetic Information Processing > Replication and repair

## Genes
  pnp (RVY76_10380): polyribonucleotide nucleotidyltransferase [K00962; EC 2.7.7.8]
  ruvC (RVY76_12410): crossover junction endodeoxyribonuclease RuvC [K01159; EC 3.1.21.10]
  RVY76_05920: replicative DNA helicase [K02314; EC 5.6.2.3]
  dnaG (RVY76_04515): DNA primase [K02316; EC 2.7.7.101]
  polA (RVY76_04710): DNA polymerase I [K02335; EC 2.7.7.7]
  dnaE (RVY76_10710): DNA polymerase III subunit alpha [K02337; EC 2.7.7.7]
  dnaN (RVY76_00010): DNA polymerase III subunit beta [K02338; EC 2.7.7.7]
  RVY76_09030: DNA polymerase III subunit chi [K02339; EC 2.7.7.7]
  RVY76_10865: DNA polymerase III subunit delta [K02340; EC 2.7.7.7]
  RVY76_11170: DNA polymerase III subunit delta' [K02341; EC 2.7.7.7]
  dnaQ (RVY76_12980): DNA polymerase III subunit epsilon [K02342; EC 2.7.7.7]
  RVY76_03010: DNA polymerase III subunit gamma/tau [K02343; EC 2.7.7.7]
  ssb (RVY76_04240): single-strand DNA-binding protein [K03111]
  ruvB (RVY76_12420): Holliday junction branch migration DNA helicase RuvB [K03551; EC 5.6.2.4]
  recA (RVY76_05540): recombination protein RecA [K03553]
  recO (RVY76_02295): DNA repair protein RecO (recombination protein O) [K03584]
  recF (RVY76_00015): DNA replication and repair protein RecF [K03629]
  recN (RVY76_09660): DNA repair protein RecN (Recombination protein N) [K03631]
  recQ (RVY76_14065): DNA helicase RecQ [K03654; EC 5.6.2.4]
  recG (RVY76_04340): ATP-dependent DNA helicase RecG [K03655; EC 5.6.2.4]
  RVY76_09765: UvrD-helicase domain-containing protein [K03657; EC 5.6.2.4]
  RVY76_01145: primosomal protein N' [K04066; EC 5.6.2.4]
  recR (RVY76_03020): recombination protein RecR [K06187]
  recJ (RVY76_03200): single-stranded-DNA-specific exonuclease [K07462; EC 3.1.-.-]
  addA (RVY76_12930): double-strand break repair helicase AddA [K16898; EC 5.6.2.4, 3.1.-.-]
